Organism: Arabidopsis thaliana
Source: MapMan bin assignment (PLAZA 5.0)

Genes assigned to this bin (10):
AT2G43800 FH6 FH4 FH8 AT1G59910 AFH1 AT5G48360 Fh5 AT3G05470 AT3G07540

MapMan bin: Cytoskeleton organisation > microfilament network > actin polymerisation > formin actin filament elongation factor activities > group-I formin
Identifier: 20.2.2.6.1
Parent bin: Cytoskeleton organisation > microfilament network > actin polymerisation > formin actin filament elongation factor activities
